Fatty acid beta-oxidation in Lentzea aerocolonigenes

Class: Lipid metabolism. Proteins placed by automatic annotation (unreviewed entries).

Member: 3-hydroxyacyl-CoA dehydrogenase (EC 1.1.1.35). Genes: UK23_46115 (A0A0F0GDS9), UK23_25825 (A0A0F0GSK6)
  a (3S)-3-hydroxyacyl-CoA + NAD(+) = a 3-oxoacyl-CoA + NADH + H(+) [RHEA:22432]
Other members. Genes: UK23_45865 (A0A0F0GBI2)
